Folate Metabolism in Actinotignum schaalii CCUG 27420
Subsystem of EMBL GEMs Actinotignum schaalii CCUG 27420, a genome-scale metabolic model of Actinotignum schaalii CCUG 27420. It holds 8 reactions and 5 genes.
The model file names no subsystems; reactions are grouped by the subsystem or pathway that their identifiers have in BiGG, VMH, KEGG or MetaCyc, so a group may be only a fragment of its pathway.

reaction | equation | compartment | EC | gene rule | PMID
FOLR2: Folate reductase | Nicotinamide adenine dinucleotide phosphate - reduced + Folate -> 7,8-Dihydrofolate + Nicotinamide adenine dinucleotide phosphate | cytosol | 1.5.1.3 | FB03_RS08630 | -
FTHFLi: Formate-tetrahydrofolate ligase | ATP + Formate + 5,6,7,8-Tetrahydrofolate -> 10-Formyltetrahydrofolate + ADP + Phosphate | cytosol | 6.3.4.3 | FB03_RS05380 | -
MTHFC: Methenyltetrahydrofolate cyclohydrolase | H2O + 5,10-Methenyltetrahydrofolate <-> 10-Formyltetrahydrofolate + H+ | cytosol | 3.5.4.9 | FB03_RS05380 or WP_026429531.1 | -
GCALDD: Glycolaldehyde dehydrogenase | Glycolaldehyde + H2O + Nicotinamide adenine dinucleotide -> Glycolate + 2 H+ + Nicotinamide adenine dinucleotide - reduced | cytosol | 1.2.1.21 | - | -
HPPK: 2-amino-4-hydroxy-6-hydroxymethyldihydropteridine diphosphokinase | ATP + 2 Amino 4 hydroxy 6 hydroxymethyl 7 8 dihydropteridine -> AMP + H+ + 2 Amino 4 hydroxy 6 hydroxymethyl 7 8 dihydropteridine diphosphate | cytosol | - | folK | -
FOLD3: Dihydropteroate synthase | 4-Aminobenzoate + 2 Amino 4 hydroxy 6 hydroxymethyl 7 8 dihydropteridine diphosphate -> Dihydropteroate + Diphosphate | cytosol | 2.5.1.15 | folP | -
MTHFD: Methylenetetrahydrofolate dehydrogenase (NADP) | 5,10-Methylenetetrahydrofolate + Nicotinamide adenine dinucleotide phosphate <-> 5,10-Methenyltetrahydrofolate + Nicotinamide adenine dinucleotide phosphate - reduced | cytosol | 1.5.1.5 | WP_026429531.1 | -
MTHFD2i: Methylenetetrahydrofolate dehydrogenase  NAD | 5,10-Methylenetetrahydrofolate + Nicotinamide adenine dinucleotide -> 5,10-Methenyltetrahydrofolate + Nicotinamide adenine dinucleotide - reduced | cytosol | 1.5.1.15 | WP_026429531.1 | -

Genes: folP, FB03_RS08630, FB03_RS05380, folK, WP_026429531.1